One subsystem of EMBL GEMs Pseudorhodobacter antarcticus KCTC 23700, a genome-scale metabolic model of Pseudorhodobacter antarcticus KCTC 23700: 82 reactions and 3 genes.
The model file names no subsystems; reactions are grouped by the subsystem or pathway that their identifiers have in BiGG, VMH, KEGG or MetaCyc, so a group may be only a fragment of its pathway.

1. 23cAMP transport via diffusion (extracellular to periplasm)
   2',3'-Cyclic AMP [extracellular space] <-> 2',3'-Cyclic AMP [periplasm]

2. 23cCMP transport via diffusion (extracellular to periplasm)
   2',3'-Cyclic CMP [extracellular space] <-> 2',3'-Cyclic CMP [periplasm]

3. 23cGMP transport via diffusion (extracellular to periplasm)
   2',3'-Cyclic GMP [extracellular space] <-> 2',3'-Cyclic GMP [periplasm]

4. 23cUMP transport via diffusion (extracellular to periplasm)
   2',3'-Cyclic UMP [extracellular space] <-> 2',3'-Cyclic UMP [periplasm]

5. 3 hydroxyphenylacetic acid transport via diffusion extracellular to periplasm
   3 Hydroxyphenylacetic acid [extracellular space] <-> 3 Hydroxyphenylacetic acid [periplasm]
   Genes: WP_050519375.1

6. Acetate transport via diffusion (extracellular to periplasm)
   Acetate [extracellular space] <-> Acetate [periplasm]
   Genes: WP_050518403.1

7. GlcNAc-anhMurNAc transport via diffusion (extracellular to periplasm)
   N-Acetyl-D-glucosamine(anhydrous)N-Acetylmuramic acid [extracellular space] <-> N-Acetyl-D-glucosamine(anhydrous)N-Acetylmuramic acid [periplasm]

8. Arsenite transport via diffusion (extracellular to periplasm)
   Arsenite [extracellular space] <-> Arsenite [periplasm]

9. L-aspartate transport via diffusion (extracellular to periplasm)
   L-Aspartate [extracellular space] <-> L-Aspartate [periplasm]

10. Butanesulfonate transport via diffusion (extracellular to periplasm)
   Butanesulfonate [extracellular space] <-> Butanesulfonate [periplasm]
   Genes: WP_050518403.1

11. Butyrate transport via diffusion (extracellular to periplasm)
   Butyrate (n-C4:0) [extracellular space] <-> Butyrate (n-C4:0) [periplasm]
   Genes: WP_050518403.1

12. Calcium (Ca+2) transport via diffusion (extracellular to periplasm), EC 3.6.3.8
   Calcium [extracellular space] <-> Calcium [periplasm]
   Genes: WP_050518403.1

13. Cadmium (Cd+2) transport via diffusion (extracellular to periplasm)
   Cadmium [extracellular space] <-> Cadmium [periplasm]
   Genes: WP_050518403.1

14. Chloride (Cl-1) transport via diffusion (extracellular to periplasm)
   Chloride [extracellular space] <-> Chloride [periplasm]
   Genes: WP_050518403.1

15. CO2 transport via diffusion (extracellular to periplasm)
   CO2 [extracellular space] <-> CO2 [periplasm]
   Genes: WP_050518403.1

16. Cobalt (Co+2) transport via diffusion (extracellular to periplasm)
   Co2+ [extracellular space] <-> Co2+ [periplasm]
   Genes: WP_050518403.1

17. Copper (Cu+2) transport via diffusion (extracellular to periplasm)
   Cu2+ [extracellular space] <-> Cu2+ [periplasm]
   Genes: WP_050518403.1

18. Copper (Cu+1) transport via diffusion (extracellular to periplasm)
   Cu+ [extracellular space] <-> Cu+ [periplasm]
   Genes: WP_050518403.1

19. D-arabinose transport via diffusion (extracellular to periplasm)
   D Arabinose [extracellular space] <-> D Arabinose [periplasm]
   Genes: WP_050519375.1

20. Decanoate transport via diffusion (extracellular to periplasm)
   Decanoate (n-C10:0) [extracellular space] <-> Decanoate (n-C10:0) [periplasm]

21. Ethanesulfonate transport via diffusion (extracellular to periplasm)
   Ethanesulfonate [extracellular space] <-> Ethanesulfonate [periplasm]
   Genes: WP_050518403.1

22. Ethanol transport via diffusion (extracellular to periplasm)
   Ethanol [extracellular space] <-> Ethanol [periplasm]
   Genes: WP_050518403.1

23. Iron (II) transport via diffusion (extracellular to periplasm)
   Fe2+ [extracellular space] <-> Fe2+ [periplasm]
   Genes: WP_050518403.1

24. Iron (III) transport via diffusion (extracellular to periplasm)
   Fe3+ [extracellular space] <-> Fe3+ [periplasm]
   Genes: WP_050518403.1

25. Formate transport via diffusion (extracellular to periplasm)
   Formate [extracellular space] <-> Formate [periplasm]
   Genes: WP_050518403.1

26. Glycero-3-phosphocholine transport via diffusion (extracellular to periplasm)
   Sn-Glycero-3-phosphocholine [extracellular space] <-> Sn-Glycero-3-phosphocholine [periplasm]

27. Glycerophoglycerol transport via diffusion (extracellular to periplasm)
   Glycerophosphoglycerol [extracellular space] <-> Glycerophosphoglycerol [periplasm]

28. Glycero-3-phospho-1-inositol transport via diffusion (extracellular to periplasm)
   Sn-Glycero-3-phospho-1-inositol [extracellular space] <-> Sn-Glycero-3-phospho-1-inositol [periplasm]

29. Glycerophosphserine transport via diffusion (extracellular to periplasm)
   Glycerophosphoserine [extracellular space] <-> Glycerophosphoserine [periplasm]

30. Beta D-galactose transport via diffusion (extracellular to periplasm)
   Beta D-Galactose [extracellular space] <-> Beta D-Galactose [periplasm]

31. L-galactonate transport via diffusion (extracellular to periplasm)
   L-Galactonate [extracellular space] <-> L-Galactonate [periplasm]

32. Glucose transport via diffusion (extracellular to periplasm)
   D-Glucose [extracellular space] <-> D-Glucose [periplasm]

33. D-glucuronat transport via diffusion (extracellular to periplasm)
   D-Glucuronate [extracellular space] <-> D-Glucuronate [periplasm]
   Genes: WP_050518403.1

34. Glycine betaine transport via diffusion (extracellular to periplasm)
   Glycine betaine [extracellular space] <-> Glycine betaine [periplasm]

35. Glycerol-2-phosphate transport via diffusion (extracellular to periplasm)
   Glycerol 2-phosphate [extracellular space] <-> Glycerol 2-phosphate [periplasm]

36. Glycerol transport via diffusion (extracellular to periplasm)
   Glycerol [extracellular space] <-> Glycerol [periplasm]
   Genes: WP_050518403.1

37. Glycine transport via diffusion (extracellular to periplasm)
   Glycine [extracellular space] <-> Glycine [periplasm]

38. H2O transport via diffusion (extracellular to periplasm)
   H2O [extracellular space] <-> H2O [periplasm]
   Genes: WP_050518403.1 or WP_050518836.1 (can also be spontaneous)

39. H2s transport via diffusion (extracellular to periplasm)
   Hydrogen sulfide [extracellular space] <-> Hydrogen sulfide [periplasm]

40. Hydrogen transport via diffusion (extracellular to periplasm)
   H2 [extracellular space] <-> H2 [periplasm]
   Genes: WP_050518403.1

41. Mercury (Hg+2) transport via diffusion (extracellular to periplasm)
   Hg2+ [extracellular space] <-> Hg2+ [periplasm]

42. L-histidine transport via diffusion (extracellular to periplasm)
   L-Histidine [extracellular space] <-> L-Histidine [periplasm]

43. Proton transport via diffusion (extracellular to periplasm)
   H+ [extracellular space] <-> H+ [periplasm]
   Genes: WP_050518403.1

44. Hypoxanthine transport via diffusion (extracellular to periplasm)
   Hypoxanthine [extracellular space] <-> Hypoxanthine [periplasm]
   Genes: WP_050518403.1

45. L-isoleucine transport via diffusion (extracellular to periplasm)
   L-Isoleucine [extracellular space] <-> L-Isoleucine [periplasm]
   Genes: WP_050518403.1

46. Isethionate transport via diffusion (extracellular to periplasm)
   Isethionic acid [extracellular space] <-> Isethionic acid [periplasm]
   Genes: WP_050518403.1

47. Potassium transport via diffusion (extracellular to periplasm)
   Potassium [extracellular space] <-> Potassium [periplasm]
   Genes: WP_050518403.1

48. L-leucine transport via diffusion (extracellular to periplasm)
   L-Leucine [extracellular space] <-> L-Leucine [periplasm]
   Genes: WP_050518403.1

49. L-lysine transport via diffusion (extracellular to periplasm)
   L-Lysine [extracellular space] <-> L-Lysine [periplasm]
   Genes: WP_050518403.1

50. Melibiose transport via diffusion (extracellular to periplasm)
   Melibiose [extracellular space] <-> Melibiose [periplasm]

51. Methanol transport via diffusion (extracellular to periplasm)
   Methanol [extracellular space] <-> Methanol [periplasm]
   Genes: WP_050518403.1

52. L-methionine transport via diffusion (extracellular to periplasm)
   L-Methionine [extracellular space] <-> L-Methionine [periplasm]

53. Magnesium (Mg+2) transport via diffusion (extracellular to periplasm)
   Magnesium [extracellular space] <-> Magnesium [periplasm]
   Genes: WP_050518403.1

54. Manganese (Mn+2) transport via diffusion (extracellular to periplasm)
   Mn2+ [extracellular space] <-> Mn2+ [periplasm]
   Genes: WP_050518403.1

55. Molybdate transport via diffusion (extracellular to periplasm)
   Molybdate [extracellular space] <-> Molybdate [periplasm]
   Genes: WP_050518403.1

56. Methanesulfonate transport via diffusion (extracellular to periplasm)
   Methanesulfonate [extracellular space] <-> Methanesulfonate [periplasm]
   Genes: WP_050518403.1

57. Sodium transport via diffusion (extracellular to periplasm)
   Sodium [extracellular space] <-> Sodium [periplasm]
   Genes: WP_050518403.1

58. Ammonia transport via diffusion (extracellular to periplasm)
   Ammonium [extracellular space] <-> Ammonium [periplasm]
   Genes: WP_050518403.1 (can also be spontaneous)

59. Nickel transport via diffusion (extracellular to periplasm)
   Nickel [extracellular space] <-> Nickel [periplasm]
   Genes: WP_050518403.1

60. Nitrite transport via diffusion (extracellular to periplasm)
   Nitrite [extracellular space] <-> Nitrite [periplasm]
   Genes: WP_050518403.1

61. Nitrate transport via diffusion (extracellular to periplasm)
   Nitrate [extracellular space] <-> Nitrate [periplasm]
   Genes: WP_050518403.1

62. Octanoate transport via diffusion (extracellular to periplasm)
   Octanoate (n-C8:0) [extracellular space] <-> Octanoate (n-C8:0) [periplasm]

63. Ornithine transport via diffusion (extracellular to periplasm)
   Ornithine [extracellular space] <-> Ornithine [periplasm]

64. Phosphate transport via diffusion (extracellular to periplasm)
   Phosphate [extracellular space] <-> Phosphate [periplasm]
   Genes: WP_050518403.1

65. Pantothenate transport via diffusion (extracellular to periplasm)
   (R)-Pantothenate [extracellular space] <-> (R)-Pantothenate [periplasm]

66. Propionate transport via diffusion
   Propionate (n-C3:0) [extracellular space] <-> Propionate (n-C3:0) [periplasm]
   Genes: WP_050518403.1

67. L-Prolinylglycine transport via diffusion (extracellular to periplasm)
   L-Prolinylglycine [extracellular space] <-> L-Prolinylglycine [periplasm]

68. L-proline transport via diffusion (extracellular to periplasm)
   L-Proline [extracellular space] <-> L-Proline [periplasm]

69. Putrescine transport via diffusion (extracellular to periplasm)
   Putrescine [extracellular space] <-> Putrescine [periplasm]

70. Pyruvate transport via diffusion (extracellular to periplasm)
   Pyruvate [extracellular space] <-> Pyruvate [periplasm]
   Genes: WP_050518403.1

71. Raffinose transport transport via diffusion extracellular to periplasm
   Raffinose [extracellular space] <-> Raffinose [periplasm]
   Genes: WP_050519375.1

72. Ribose transport via diffusion (extracellular to periplasm)
   D-Ribose [extracellular space] <-> D-Ribose [periplasm]

73. Sulfite transport via diffusion (extracellular to periplasm)
   Sulfite [extracellular space] <-> Sulfite [periplasm]
   Genes: WP_050518403.1

74. Sulfate transport via diffusion (extracellular to periplasm)
   Sulfate [extracellular space] <-> Sulfate [periplasm]
   Genes: WP_050518403.1

75. Spermidine transport via diffusion (extracellular to periplasm)
   Spermidine [extracellular space] <-> Spermidine [periplasm]

76. Sucrose transport transport via diffusion (extracellular to periplasm)
   Sucrose [extracellular space] <-> Sucrose [periplasm]

77. Sulfoaceate transport via diffusion (extracellular to periplasm)
   Sulfoacetate [extracellular space] <-> Sulfoacetate [periplasm]
   Genes: WP_050518403.1

78. Taurine transport via diffusion (extracellular to periplasm)
   Taurine [extracellular space] <-> Taurine [periplasm]
   Genes: WP_050518403.1

79. Thiosulfate transport via diffusion (extracellular to periplasm)
   Thiosulfate [extracellular space] <-> Thiosulfate [periplasm]
   Genes: WP_050518403.1

80. L-valine transport via diffusion (extracellular to periplasm)
   L-Valine [extracellular space] <-> L-Valine [periplasm]
   Genes: WP_050518403.1

81. D-xylose transport via diffusion (extracellular to periplasm)
   D-Xylose [extracellular space] <-> D-Xylose [periplasm]

82. Zinc (Zn+2) transport via diffusion (extracellular to periplasm)
   Zinc [extracellular space] <-> Zinc [periplasm]
   Genes: WP_050518403.1

Subsystem: Transport, Outer Membrane Porin